O-Antigen nucleotide sugar biosynthesis - Arabidopsis lyrata (lyrate rockcress)
KEGG pathway aly00541
Organism: Arabidopsis lyrata (lyrate rockcress) (Eukaryotes > Plants > Eudicots > Mustard family)
Derived from the reference map by orthology, which does not show that the pathway is active here.
Class: Metabolism > Glycan biosynthesis and metabolism

UDP-L-Rha biosynthesis, UDP-Glc => UDP-L-Rha (module M01021, complete in this genome)
1. UDP-glucose => UDP-4-dehydro-6-deoxy-D-glucose. UDP-glucose <=> UDP-4-dehydro-6-deoxy-D-glucose + H2O (R00293, EC 4.2.1.76). Catalysed by UDP-glucose 4,6-dehydratase: 9321123, 9325263, 9327817.
2. UDP-4-dehydro-6-deoxy-D-glucose <=> UDP-4-keto-rhamnose (R08704, EC 1.1.1.-, 5.1.3.-). Catalysed by 3,5-epimerase/4-reductase: 9322509.
3. UDP-4-keto-rhamnose => UDP-L-rhamnose. UDP-4-keto-rhamnose + NADPH + H+ <=> UDP-L-rhamnose + NADP+ (R08705, EC 1.1.1.-). Catalysed by 3,5-epimerase/4-reductase: 9322509.

GDP-L-Fuc biosynthesis, GDP-Man => GDP-L-Fuc (module M01016, complete in this genome)
1. GDP-mannose => GDP-4-dehydro-6-deoxy-D-mannose. GDP-mannose <=> GDP-4-dehydro-6-deoxy-D-mannose + H2O (R00888, EC 4.2.1.47). Catalysed by GDPmannose 4,6-dehydratase: 9301155, 9312142.
2. GDP-4-dehydro-6-deoxy-D-mannose => GDP-L-fucose. GDP-L-fucose + NADP+ <=> GDP-4-dehydro-6-deoxy-D-mannose + NADPH + H+ (R05692, EC 1.1.1.271). Catalysed by GDP-L-fucose synthase: 9324980, 9329035.

CMP-KDO biosynthesis, ribulose-5P => CMP-KDO (module M00063, partly present)
1. D-Ribulose 5-phosphate <=> D-Arabinose 5-phosphate. D-Arabinose 5-phosphate <=> D-Ribulose 5-phosphate (R01530, EC 5.3.1.13). Catalysed by arabinose-5-phosphate isomerase: 9312333.
2. D-Arabinose 5-phosphate => 3-Deoxy-D-manno-octulosonate 8-phosphate. 3-Deoxy-D-manno-octulosonate 8-phosphate + Orthophosphate <=> Phosphoenolpyruvate + D-Arabinose 5-phosphate + H2O (R03254, EC 2.5.1.55). Catalysed by 2-dehydro-3-deoxyphosphooctonate aldolase (KDO 8-P synthase): 9323853, 9328965.
3. 3-Deoxy-D-manno-octulosonate 8-phosphate => 3-Deoxy-D-manno-octulosonate. Reaction R03350. No gene is listed for this step.
4. 3-Deoxy-D-manno-octulosonate => CMP-3-deoxy-D-manno-octulosonate. CTP + 3-Deoxy-D-manno-octulosonate <=> Diphosphate + CMP-3-deoxy-D-manno-octulosonate (R03351, EC 2.7.7.38). Catalysed by 3-deoxy-manno-octulosonate cytidylyltransferase (CMP-KDO synthetase): 9330478.

Further reactions
UDP-glucose => UDP-glucuronate. UDP-glucose + H2O + 2 NAD+ <=> UDP-glucuronate + 2 NADH + 2 H+ (R00286, EC 1.1.1.22). Catalysed by UDPglucose 6-dehydrogenase: 9306865, 9309796, 9313244, 9320366, 9329457.
D-Mannose 1-phosphate <=> GDP-mannose. GTP + D-Mannose 1-phosphate <=> Diphosphate + GDP-mannose (R00885, EC 2.7.7.13). Catalysed by mannose-1-phosphate guanylyltransferase: 9305442, 9317743, 9321832, 9323629.
Ferricytochrome b5 => Ferrocytochrome b5. NADH + 2 Ferricytochrome b5 <=> NAD+ + 2 Ferrocytochrome b5 + H+ (R00100, EC 1.6.2.2). Catalysed by cytochrome-b5 reductase: 9307990, 9309919.
D-Glucose 1-phosphate <=> UDP-glucose. UTP + D-Glucose 1-phosphate <=> Diphosphate + UDP-glucose (R00289, EC 2.7.7.64, 2.7.7.9). Catalysed by UTP--glucose-1-phosphate uridylyltransferase: 9309889, 9320432; UDP-sugar pyrophosphorylase: 9301995; UTP---glucose-1-phosphate uridylyltransferase: 9312416.
N-Acetyl-alpha-D-glucosamine 1-phosphate => UDP-N-acetyl-alpha-D-glucosamine. UTP + N-Acetyl-alpha-D-glucosamine 1-phosphate <=> Diphosphate + UDP-N-acetyl-alpha-D-glucosamine (R00416, EC 2.7.7.23). Catalysed by UDP-N-acetylglucosamine/UDP-N-acetylgalactosamine diphosphorylase: 9315597, 9329736.

Compounds on the reference map, across all species
UDP-glucose; UDP-N-acetyl-alpha-D-glucosamine; GDP-mannose; D-Glucose 1-phosphate; CMP-N-acetylneuraminate; UDP-glucuronate; D-Ribulose 5-phosphate; UDP-N-acetyl-D-galactosamine; N-Acetylneuraminate; D-Mannose 6-phosphate; GDP-L-fucose; CDP-glucose; D-Mannose 1-phosphate; N-Acetyl-D-mannosamine; dTDP-4-dehydro-beta-L-rhamnose; dTDP-glucose; Ferricytochrome b5; Ferrocytochrome b5; D-Arabinose 5-phosphate; UDP-N-acetyl-D-mannosamine; 3-Deoxy-D-manno-octulosonate; CDP-4-dehydro-6-deoxy-D-glucose; GDP-4-dehydro-6-deoxy-D-mannose; CDP-abequose; UDP-L-rhamnose; UDP-L-iduronate; GDP-6-deoxy-D-talose; GDP-6-deoxy-D-mannose; dTDP-6-deoxy-beta-L-talose; dTDP-L-rhamnose; N-Glycoloyl-neuraminate; CDP-3,6-dideoxy-D-glucose; CDP-3,6-dideoxy-D-mannose; CMP-N-glycoloylneuraminate; UDP-4-dehydro-6-deoxy-D-glucose; CMP-3-deoxy-D-manno-octulosonate; N-Acetyl-D-mannosamine 6-phosphate; dTDP-4-amino-4,6-dideoxy-D-glucose; CDP-4-dehydro-3,6-dideoxy-D-glucose; dTDP-4-amino-4,6-dideoxy-D-galactose; 3-Deoxy-D-manno-octulosonate 8-phosphate; N-Acetyl-alpha-D-glucosamine 1-phosphate; UDP-N-acetyl-2-amino-2-deoxy-D-glucuronate; UDP-2-acetamido-4-dehydro-2,6-dideoxyglucose; UDP-2-acetamido-4-amino-2,4,6-trideoxy-alpha-D-glucose; Sedoheptulose 7-phosphate; dTDP-4-acetamido-4,6-dideoxy-D-glucose; UDP-N-acetyl-D-mannosaminouronate; N-Acetylneuraminate 9-phosphate; ADP-D-glycero-beta-D-manno-heptose; ADP-L-glycero-beta-D-manno-heptose; dTDP-D-fucose; D-glycero-beta-D-manno-Heptose 7-phosphate; D-glycero-beta-D-manno-Heptose 1-phosphate; D-glycero-beta-D-manno-Heptose 1,7-bisphosphate; dTDP-4-oxo-6-deoxy-D-glucose; dTDP-3-oxo-6-deoxy-D-glucose; dTDP-3-amino-3,6-dideoxy-D-glucose; UDP-N-acetyl-D-galactosaminuronic acid; UDP-L-Ara4N; UDP-L-Ara4FN; UDP-L-Ara4O; Undecaprenyl phosphate alpha-L-Ara4FN; Undecaprenyl phosphate alpha-L-Ara4N; CDP-4-dehydro-3,6-dideoxy-D-glucose epimer; CDP-ascarylose; UDP-4-keto-rhamnose; UDP-2,3-diacetamido-2,3-dideoxy-alpha-D-glucuronate; UDP-2,3-diacetamido-2,3-dideoxy-alpha-D-mannuronate; UDP-2-acetamido-2,6-dideoxy-beta-L-arabino-hexos-4-ulose; D-glycero-alpha-D-manno-Heptose 7-phosphate; D-glycero-alpha-D-manno-Heptose 1,7-bisphosphate; D-glycero-alpha-D-manno-Heptose 1-phosphate; GDP-D-glycero-alpha-D-manno-heptose; dTDP-3-amino-3,6-dideoxy-alpha-D-galactopyranose; dTDP-3-dehydro-6-deoxy-alpha-D-galactopyranose; UDP-4-amino-4,6-dideoxy-N-acetyl-beta-L-altrosamine; UDP-2,4-bis(acetamido)-2,4,6-trideoxy-beta-L-altropyranose; 2,4-Bis(acetamido)-2,4,6-trideoxy-beta-L-altropyranose; Pseudaminic acid; CMP-pseudaminic acid; dTDP-3-acetamido-3,6-dideoxy-alpha-D-galactopyranose; UDP-N,N'-diacetylbacillosamine; UDP-2-acetamido-3-amino-2,3-dideoxy-alpha-D-glucuronate; UDP-2-acetamido-2-deoxy-alpha-D-ribo-hex-3-uluronate; dTDP-4-acetamido-4,6-dideoxy-alpha-D-galactose; N,N'-Diacetyllegionaminate; CMP-N,N'-diacetyllegionaminate; 2,4-Diacetamido-2,4,6-trideoxy-D-mannopyranose; GDP-4-dehydro-3,6-dideoxy-alpha-D-mannose; GDP-beta-L-colitose; GDP-4-amino-4,6-dideoxy-alpha-D-mannose; GDP-4-acetamido-4,6-dideoxy-alpha-D-mannose; dTDP-alpha-D-fucofuranose; UDP-2-acetamido-2,6-dideoxy-beta-L-talose; UDP-2-acetamido-2,6-dideoxy-beta-L-lyxo-4-hexulose; UDP-N-acetyl-beta-L-fucosamine; 3-Deoxy-D-glycero-D-galacto-non-2-ulopyranosonate; 3-Deoxy-D-glycero-D-galacto-non-2-ulopyranosonate 9-phosphate; CMP-3-deoxy-D-glycero-D-galacto-non-2-ulopyranosonate; UDP-2-acetamido-2-deoxy-alpha-D-galacturonamide; UDP-2,3-dideoxy-2-acetamido-3-acetamidino-alpha-D-mannuronic acid; UDP-2-acetamido-4-(D-alanylamino)-2,4,6-trideoxy-alpha-D-glucopyranose; UDP-2-acetamido-4-(D-alanylamino)-2,4,6-trideoxy-alpha-D-mannopyranose; 2-Acetamido-4-(D-alanylamino)-2,4,6-trideoxy-D-mannopyranose; 5-N-Acetyl-7-N-(D-alanyl)-legionaminic acid; CMP-5-N-acetyl-7-N-(D-alanyl)-legionaminic acid; UDP-2,4-diacetamido-2,4,6-trideoxy-beta-L-idose; UDP-2,4-diacetamido-2,4,6-trideoxy-beta-L-gulose; 2,4-Diacetamido-2,4,6-trideoxy-beta-L-gulose; 5,7-Diacetamido-3,5,7,9-tetradeoxy-L-glycero-D-galacto-non-2-ulosonic acid; CMP-5,7-diacetamido-3,5,7,9-tetradeoxy-L-glycero-D-galacto-non-2-ulosonic acid; dTDP-3-acetamido-3,6-dideoxy-alpha-D-glucose; UDP-2-acetamido-2,6-dideoxy-alpha-D-galactose; UDP-2-acetamido-2,6-dideoxy-alpha-D-glucose; UDP-2,6-dideoxy-2-acetamidino-beta-L-galactose; UDP-4-amino-4,6-dideoxy-N-acetyl-beta-L-idosamine; GDP-N-formyl-alpha-D-perosamine; UDP-2-acetamido-4-amino-2,4,6-trideoxy-D-galactose; UDP-2-acetamido-2-deoxy-L-altruronic acid; UDP-N-acetyl-alpha-D-xylosamine; UDP-yelosamine

Modules complete in this genome
GDP-L-Fuc biosynthesis, GDP-Man => GDP-L-Fuc (M01016)
UDP-L-Rha biosynthesis, UDP-Glc => UDP-L-Rha (M01021)

Related pathways
Pentose phosphate pathway; Fructose and mannose metabolism; Amino sugar and nucleotide sugar metabolism; Lipopolysaccharide biosynthesis
